Organism: Roseivirga pacifica. Proteins placed by automatic annotation (unreviewed entries).

Sub-pathway: IMP from hypoxanthine
Step 1 of 1: hypoxanthine phosphoribosyltransferase (EC 2.4.2.8). Genes: SAMN05216290_1141 (A0A1I0NED1)
  GMP + diphosphate = guanine + 5-phospho-alpha-D-ribose 1-diphosphate [RHEA:25424]
  IMP + diphosphate = hypoxanthine + 5-phospho-alpha-D-ribose 1-diphosphate [RHEA:17973]

Pathway: IMP biosynthesis via salvage pathway (purine metabolism) in Roseivirga pacifica.
